MapMan bin: 17 > 6 > 3 > 10
Species: Solanum tuberosum
Database: MapMan bin assignment (Mercator4 v7, UniTato)
Identifier: 17.6.3.10
Parent bin: Protein biosynthesis > organellar translation machinery > aminoacyl-tRNA formation

Genes assigned to this bin (1):
- Soltu.DM.01G051580
